Benzoate degradation in unclassified Anaerotruncus (metagenomic species pangenome msp_0962)
Subsystem of Gut microbiome atlas model msp_0962, a genome-scale metabolic model of unclassified Anaerotruncus (metagenomic species pangenome msp_0962). It holds 9 reactions.
The model file names no subsystems; reactions are grouped by the subsystem or pathway that their identifiers have in BiGG, VMH, KEGG or MetaCyc, so a group may be only a fragment of its pathway.

- 4-Carboxy-4-hydroxy-2-oxoadipate → Pyruvate + Oxaloacetate in the cytosol. 4-Hydroxy-4-carboxymethyl-2-oxoglutarate pyruvate-lyase (EC 4.1.3.17), no gene assigned.
- 2 Pyruvate → Parapyruvate in the cytosol. 4-Hydroxy-4-methyl-2-oxoglutarate pyruvate-lyase (EC 4.1.3.17), no gene assigned.
- NADPH + O2 + 2 H+ + 4-Hydroxybenzoate → H2O + NADP + CO2 + Quinol in the cytosol. 4-hydroxybenzoate,NADPH:oxygen oxidoreductase (1-hydroxylating, (EC 1.14.13.64), no gene assigned.
- NADPH + H+ + Acetoacetyl-CoA → NADP + (S)-3-Hydroxybutyryl-CoA in the cytosol. (S)-3-Hydroxybutanoyl-CoA:NADP+ oxidoreductase (EC 1.1.1.157), no gene assigned.
- H2O + 2-Hydroxymuconic semialdehyde → Formate + H+ + Oxopent-4-enoate in the cytosol. 2-hydroxymuconic semi-aldehyde (EC 3.7.1.9), no gene assigned.
- H+ + Glutaconyl-1-CoA → CO2 + Crotonyl-CoA in the cytosol. Glutaconyl-1-CoA carboxy-lyase (EC 4.1.1.70), no gene assigned.
- H+ + 4-Carboxymuconolactone ⇌ CO2 + 3-oxoadipate-enol-lactone in the cytosol. 4-Carboxymuconolactone carboxy-lyase (EC 4.1.1.44), no gene assigned.
- H2O + 3-oxoadipate-enol-lactone → H+ + 3-Oxoadipate in the cytosol. 4-Carboxymethylbut-3-en-4-olide enol-lactonohydrolase (EC 3.1.1.24), no gene assigned.
- NADH + H+ + 2-Oxocyclohexane-1-carbonyl-CoA → NAD + 2-Hydroxycyclohexane-1-carboxyl-CoA in the cytosol. rxn03864 (EC 1.1.1.-), no gene assigned.